Pathway: Sulfur metabolism - Halobellus limi
KEGG pathway hlm00920
Organism: Halobellus limi (Prokaryotes > Archaea > Methanobacteriota > Halobellus)
Projected from a reference pathway through KEGG orthologs, so not all of it need apply to this organism.
Class: Metabolism > Energy metabolism

Sulfur is an essential element for life and the metabolism of organic sulfur compounds plays an important role in the global sulfur cycle. Sulfur occurs in various oxidation states ranging from +6 in sulfate to -2 in sulfide (H2S). Sulfate reduction can occur in both an energy consuming assimilatory pathway and an energy producing dissimilatory pathway. The assimilatory pathway, which is found in a wide range of organisms, produces reduced sulfur compounds for the biosynthesis of S-containing amino acids and does not lead to direct excretion of sulfide. In the dissimilatory pathway, which is restricted to obligatory anaerobic bacterial and archaeal lineages, sulfate (or sulfur) is the terminal electron acceptor of the respiratory chain producing large quantities of inorganic sulfide. Both pathways start from the activation of sulfate by reaction with ATP to form adenylyl sulfate (APS). In the assimilatory pathway APS is converted to 3'-phosphoadenylyl sulfate (PAPS) and then reduced to sulfite, and sulfite is further reduced to sulfide by the assimilatory sulfite reductase. In the dissimilatory pathway APS is directly reduced to sulfite, and sulfite is further reduced to sulfide by the dissimilatory sulfite reductase. The capacity for oxidation of sulfur is quite widespread among bacteria and archaea, comprising phototrophs and chemolithoautotrophs. The SOX (sulfur-oxidation) system is a well-known sulfur oxidation pathway and is found in both photosynthetic and non-photosynthetic sulfur-oxidizing bacteria. Green sulfur bacteria and purple sulfur bacteria carry out anoxygenic photosynthesis with reduced sulfur compounds such as sulfide and elemental sulfur, as well as thiosulfate (in some species with the SOX system), as the electron donor for photoautotrophic growth. In some chemolithoautotrophic sulfur oxidizers (such as Thiobacillus denitrificans), it has been suggested that dissimilatory sulfur reduction enzymes operate in the reverse direction, forming a sulfur oxidation pathway from sulfite to APS and then to sulfate.

Cysteine biosynthesis, serine => cysteine (module M00021, complete in this genome):
(1) L-Serine => O-Acetyl-L-serine. L-Serine + Acetyl-CoA <=> O-Acetyl-L-serine + CoA (R00586, EC 2.3.1.30). Catalysed by serine O-acetyltransferase: DV707_15640.
(2) O-Acetyl-L-serine + Hydrogen sulfide => L-Cysteine. O-Acetyl-L-serine + Hydrogen sulfide <=> L-Cysteine + Acetate (R00897, EC 2.5.1.47). Catalysed by cysteine synthase: DV707_07350.

Further reactions:
3'-Phosphoadenylyl sulfate => Sulfite. Thioredoxin + 3'-Phosphoadenylyl sulfate <=> Thioredoxin disulfide + Sulfite + Adenosine 3',5'-bisphosphate (R02021, EC 1.8.4.8). Catalysed by phosphoadenosine phosphosulfate reductase: DV707_10450.
Thiosulfate => Tetrathionate. 2 Thiosulfate + 2 Ferricytochrome c <=> Tetrathionate + 2 Ferrocytochrome c (R00029, EC 1.8.2.2). Catalysed by thiosulfate dehydrogenase: DV707_01460.
Hydrogen sulfide => Polysulfide. n Hydrogen sulfide + n Quinone <=> Polysulfide + n Hydroquinone (R10152, EC 1.8.5.4). Catalysed by sulfide:quinone oxidoreductase: DV707_13335, DV707_14670, DV707_14680.
Methanethiol => Hydrogen sulfide. Methanethiol + Oxygen + H2O <=> Hydrogen sulfide + Formaldehyde + Hydrogen peroxide (R01851, EC 1.8.3.4). Catalysed by methanethiol oxidase: DV707_04120.
Thiosulfate => Sulfite. Thiosulfate + Cyanide ion <=> Sulfite + Thiocyanate (R01931, EC 2.8.1.1). Catalysed by thiosulfate/3-mercaptopyruvate sulfurtransferase: DV707_00905, DV707_00910, DV707_12775; thiosulfate sulfurtransferase: DV707_13925.
Sulfur => Hydrogen sulfide. Hydrogen sulfide + NAD+ <=> Sulfur + NADH + H+ (R10419, EC 1.8.1.18). Catalysed by CoA-dependent NAD(P)H sulfur oxidoreductase: DV707_14315.
Sulfur => Hydrogen sulfide. Hydrogen sulfide + NADP+ <=> Sulfur + NADPH + H+ (R10438, EC 1.8.1.18). Catalysed by CoA-dependent NAD(P)H sulfur oxidoreductase: DV707_14315.
L-Homoserine => O-Succinyl-L-homoserine. Succinyl-CoA + L-Homoserine <=> CoA + O-Succinyl-L-homoserine (R01777, EC 2.3.1.46). Catalysed by homoserine O-acetyltransferase/O-succinyltransferase: metX (DV707_01275).

Other genes on the map:
DV707_06840: ABC transporter substrate-binding protein [K15553]
DV707_06845: ABC transporter permease [K15554]
DV707_06850: ABC transporter ATP-binding protein [K15555; EC 7.6.2.14]

Modules complete in this genome:
Cysteine biosynthesis, serine => cysteine (M00021)
Sulfur reduction, sulfur => sulfide (M00986)
